One subsystem of EMBL GEMs Mediterranea massiliensis Marseille P2645, a genome-scale metabolic model of Mediterranea massiliensis Marseille P2645: 6 reactions and 1 gene.
The model file names no subsystems; reactions are grouped by the subsystem or pathway that their identifiers have in BiGG, VMH, KEGG or MetaCyc, so a group may be only a fragment of its pathway.

1. 4 hydroxyphenylacetate 3 monooxygenase FADH2, EC 1.14.14.9
   FADH2 + O2 + 4-Hydroxyphenylacetate -> FAD + H2O + 3-4-Dihydroxyphenylacetate  (cytosol)

2. 3 4 dihydroxyphenylacetate 2 3 dioxygenase, EC 1.13.11.15
   O2 + 3-4-Dihydroxyphenylacetate -> H+ + 2-Hydroxy-5-carboxymethylmuconate-Semialdehyde  (cytosol)

3. 4 carboxy 2 hydroxymuconate 6 semialdehyde dehydrogenase, EC 1.2.1.60
   H2O + NAD+ + 2-Hydroxy-5-carboxymethylmuconate-Semialdehyde -> 2 H+ + NADH + 5-Carboxymethyl-2-hydroxymuconate  (cytosol)

4. 5 carboxy 2 oxohept 3 enedioate decarboxylation
   H+ + 5-Carboxy-2-oxohept-3-enedioate -> CO2 + 2-Hydroxyhepta-2-4-dienedioate  (cytosol)
   Genes: BQ7483_RS12855

5. 2hh24dd hydratase
   H2O + 2-Hydroxyhepta-2-4-dienedioate -> 4-Hydroxy-2-ketopimelate  (cytosol)

6. 4h2kpi Lyase, EC 4.1.2.52
   4-Hydroxy-2-ketopimelate -> Pyruvate + Succinic semialdehyde  (cytosol)

Subsystem: 4 hydroxyphenylacetate catabolism